Ubiquinone biosynthesis in Bradyrhizobium cajani

Class: Cofactor biosynthesis. Proteins placed by automatic annotation (unreviewed entries).

Member: 4-hydroxybenzoate polyprenyltransferase (EC 2.5.1.39). Genes: ubiA (GPL20_05735, A0A844TC19)
  all-trans-octaprenyl diphosphate + 4-hydroxybenzoate = 4-hydroxy-3-(all-trans-octaprenyl)benzoate + diphosphate [RHEA:27782]
Member: 2-methoxy-6-polyprenyl-1,4-benzoquinol methylase (EC 2.1.1.201); demethylmenaquinone methyltransferase (EC 2.1.1.163). Genes: ubiE (GPL20_30535, A0A844TE64)
  a 2-methoxy-6-(all-trans-polyprenyl)benzene-1,4-diol + S-adenosyl-L-methionine = a 5-methoxy-2-methyl-3-(all-trans-polyprenyl)benzene-1,4-diol + S-adenosyl-L-homocysteine + H(+) [RHEA:28286]
  a 2-demethylmenaquinol + S-adenosyl-L-methionine = a menaquinol + S-adenosyl-L-homocysteine + H(+) [RHEA:42640]
Member: 3-demethylubiquinol 3-O-methyltransferase (EC 2.1.1.64); 2-polyprenyl-6-hydroxyphenol methylase (EC 2.1.1.222). Genes: ubiG (GPL20_38360, A0A844TIF5)
  a 3-demethylubiquinol + S-adenosyl-L-methionine = a ubiquinol + S-adenosyl-L-homocysteine + H(+) [RHEA:44380]
  a 3-(all-trans-polyprenyl)benzene-1,2-diol + S-adenosyl-L-methionine = a 2-methoxy-6-(all-trans-polyprenyl)phenol + S-adenosyl-L-homocysteine + H(+) [RHEA:31411]
Other members. Genes: ubiU (GPL20_06215, A0A844T361), ubiV (GPL20_06210, A0A844T504), ubiB (GPL20_30530, A0A844TE04), GPL20_23200 (A0A844TEC4), GPL20_22005 (A0A844TJY7)
